Pathway: Biosynthesis of vancomycin group antibiotics - Streptomyces niveus
KEGG pathway snw01055
Organism: Streptomyces niveus (Prokaryotes > Bacteria > Actinomycetota > Streptomyces)
The steps and any description are KEGG's general ones. This genome's genes are matched to them by orthology.
Class: Metabolism > Metabolism of terpenoids and polyketides

Reactions:
- dTDP-glucose => dTDP-4-oxo-6-deoxy-D-glucose. dTDP-glucose <=> dTDP-4-oxo-6-deoxy-D-glucose + H2O (R06513, EC 4.2.1.46). Catalysed by dTDP-glucose 4,6-dehydratase: BBN63_25000.
- dTDP-4-oxo-6-deoxy-D-glucose => dTDP-3,4-dioxo-2,6-dideoxy-D-glucose. dTDP-4-oxo-6-deoxy-D-glucose <=> dTDP-3,4-dioxo-2,6-dideoxy-D-glucose + H2O (R05518, EC 4.2.1.159). Catalysed by dTDP-4-dehydro-6-deoxy-alpha-D-glucopyranose 2,3-dehydratase: BBN63_25020.
